XMP biosynthesis via de novo pathway in Nocardia otitidiscaviarum

Class: Purine metabolism. Proteins placed by automatic annotation (unreviewed entries).

Sub-pathway: XMP from IMP
Step 1 of 1: IMP dehydrogenase (EC 1.1.1.205). Genes: guaB_1 (NCTC1934_02758, A0A378YI88)
  IMP + NAD(+) + H2O = XMP + NADH + H(+) [RHEA:11708]
